# Protein modification > acetylation > NatA N-terminal acetylase complex

Organism: Lactuca sativa
Source: MapMan bin assignment (PLAZA 5.0)

Protein modification > acetylation > NatA N-terminal acetylase complex > catalytic component NAA10 (2):
Lsat_1_v5_gn_6_17421, Lsat_1_v5_gn_6_74341

Protein modification > acetylation > NatA N-terminal acetylase complex > auxiliary component NAA15 (2):
Lsat_1_v5_gn_4_103500, Lsat_1_v5_gn_5_129901

Identifier: 18.2.1
Parent bin: Protein modification > acetylation
Child terms with annotated genes: Protein modification > acetylation > NatA N-terminal acetylase complex > catalytic component NAA10 (2); Protein modification > acetylation > NatA N-terminal acetylase complex > auxiliary component NAA15 (2)
